Organism: Eragrostis curvula

Inferred computationally, by protein orthology, from the curated rice pathway; names of forms and residue numbers follow that pathway's proteins.

Steps:

1. Cellulose synthase (UDP-forming)
Equation: UDP-Glc [cytosol] + (1,4-beta-D-glucan) [plant-type cell wall] → UDP [cytosol] + (1,4-beta-D-glucan) [plant-type cell wall]
Catalysed by: cellulose synthase [plasma membrane], cellulose synthase (UDP-forming) activity (EC 2.4.1.12)
Where:
  UDP-Glc = UDP-alpha-D-glucose(2-)
  cellulose synthase = any of Homologues of CESA1 - cellulose synthase A1 (LOC_OS05G08370.1), EJB05_49718, EJB05_23213, EJB05_56022, EJB05_16969, EJB05_43039, EJB05_01190, EJB05_46726, EJB05_13513, EJB05_03922, EJB05_22039
  Homologues of CESA1 - cellulose synthase A1 (LOC_OS05G08370.1) = any of EJB05_33335, EJB05_33280

Genes (12): EJB05_01190, EJB05_03922, EJB05_13513, EJB05_16969, EJB05_22039, EJB05_23213, EJB05_33280, EJB05_33335, EJB05_43039, EJB05_46726, EJB05_49718, EJB05_56022

These steps make up the pathway: Cellulose biosynthesis
Plant Reactome R-ECU-1119314; GO: cellulose biosynthetic process (GO:0030244)

Part of: Carbohydrate metabolism